Alanine, aspartate and glutamate metabolism in Anaeromyxobacter sp. Fw109-5
Subsystem of KBase model GCF_000017505.1, a genome-scale metabolic model of Anaeromyxobacter sp. Fw109-5. It holds 15 reactions and 24 genes.
The model file names no subsystems; reactions are grouped by the subsystem or pathway that their identifiers have in BiGG, VMH, KEGG or MetaCyc, so a group may be only a fragment of its pathway.

1. L-Aspartic acid:oxygen oxidoreductase (deaminating), EC 1.4.3.16, 1.4.3.2
   H2O + O2 + L-Aspartate -> NH3 + H2O2 + Oxaloacetate  (cytosol)
   Genes: ANAE109_RS18925 and ANAE109_RS16235

2. L-Aspartate:2-oxoglutarate aminotransferase, EC 2.6.1.1
   2-Oxoglutarate + L-Aspartate <-> L-Glutamate + Oxaloacetate  (cytosol)
   Genes: ANAE109_RS22195 and ANAE109_RS10595 and ANAE109_RS05235 and ANAE109_RS10540 and ANAE109_RS17495

3. L-glutamine:D-fructose-6-phosphate isomerase (deaminating), EC 2.6.1.16
   L-Glutamine + D-fructose-6-phosphate <-> L-Glutamate + D-Glucosamine phosphate  (cytosol)
   Genes: ANAE109_RS02360

4. (S)-1-pyrroline-5-carboxylate:NAD+ oxidoreductase, EC 1.5.1.12
   2 H2O + NAD + 1-Pyrroline-5-carboxylate <-> NADH + L-Glutamate + H+  (cytosol)
   Genes: ANAE109_RS04535

5. L-Glutamate:NAD+ oxidoreductase (deaminating), EC 1.4.1.2, 1.4.1.3, 1.4.1.4
   H2O + NAD + L-Glutamate <-> NADH + NH3 + 2-Oxoglutarate + H+  (cytosol)
   Genes: ANAE109_RS10465

6. L-Glutamate:NADP+ oxidoreductase (deaminating), EC 1.4.1.3, 1.4.1.4
   H2O + NADP + L-Glutamate <-> NADPH + NH3 + 2-Oxoglutarate + H+  (cytosol)
   Genes: ANAE109_RS10465 and ANAE109_RS15370

7. L-Glutamate:NADP+ oxidoreductase (transaminating), EC 1.4.1.13
   NADP + 2 L-Glutamate <-> NADPH + 2-Oxoglutarate + L-Glutamine + H+  (cytosol)
   Genes: ANAE109_RS19610 and ANAE109_RS04375 and ANAE109_RS04370 and ANAE109_RS01220 and ANAE109_RS07915

8. L-aspartate:L-glutamine amido-ligase (AMP-forming), EC 6.3.5.4
   H2O + ATP + L-Aspartate + L-Glutamine -> PPi + AMP + L-Glutamate + 2 H+ + L-Asparagine  (cytosol)
   Genes: ANAE109_RS06335

9. L-Glutamate:ammonia ligase (ADP-forming), EC 6.3.1.2
   ATP + NH3 + L-Glutamate -> ADP + Phosphate + L-Glutamine + H+  (cytosol)
   Genes: ANAE109_RS22585

10. L-Glutamine amidohydrolase, EC 3.5.1.2, 3.5.1.38, 6.3.5.4
   H2O + L-Glutamine -> NH3 + L-Glutamate  (cytosol)
   Genes: ANAE109_RS01580

11. L-Alanine:glyoxylate aminotransferase, EC 2.6.1.44
   L-Alanine + Glyoxalate <-> Pyruvate + Glycine  (cytosol)
   Genes: ANAE109_RS15160

12. Succinate-semialdehyde:NAD+ oxidoreductase, EC 1.2.1.16, 1.2.1.24
   H2O + NAD + 4-Oxobutanoate -> NADH + Succinate + 2 H+  (cytosol)
   Genes: ANAE109_RS15385

13. L-Citrulline:L-aspartate ligase (AMP-forming), EC 6.3.4.5
   ATP + L-Aspartate + Citrulline <-> PPi + AMP + 2 H+ + L-Argininosuccinate  (cytosol)
   Genes: ANAE109_RS13745

14. 2-(Nomega-L-arginino)succinate arginine-lyase (fumarate-forming), EC 4.3.2.1
   L-Argininosuccinate <-> L-Arginine + Fumarate  (cytosol)
   Genes: ANAE109_RS01790

15. L-Aspartate ammonia-lyase, EC 3.5.1.38, 4.3.1.1
   L-Aspartate <-> NH3 + Fumarate  (cytosol)
   Genes: ANAE109_RS11855